Organism: Solanum lycopersicum
Source: MapMan bin assignment (MapMan store resource 539)

ATPase component (1):
LOC101260036

Component ARP5 (1):
LOC101260649

Component ARP8 (1):
- LOC101264034 (actin-related protein 8)

Component IES6 (1):
LOC101248581

Component IES2 (3):
LOC101249962, LOC101265365, Solyc06g009600

MapMan bin: Chromatin organisation > nucleosome remodeling > INO80 chromatin remodeling complex
Identifier: 12.4.3
Parent bin: Chromatin organisation > nucleosome remodeling
Child terms with annotated genes: Chromatin organisation > nucleosome remodeling > INO80 chromatin remodeling complex > ATPase component Ino80 (1); Chromatin organisation > nucleosome remodeling > INO80 chromatin remodeling complex > component ARP5 (1); Chromatin organisation > nucleosome remodeling > INO80 chromatin remodeling complex > component ARP8 (1); Chromatin organisation > nucleosome remodeling > INO80 chromatin remodeling complex > component IES6 (1); Chromatin organisation > nucleosome remodeling > INO80 chromatin remodeling complex > component IES2 (3)
